A KEGG organism pathway
Organism: Nicotiana sylvestris (wood tobacco) (Eukaryotes > Plants > Eudicots > Nightshade family)
The steps and any description are KEGG's general ones. This genome's genes are matched to them by orthology.

[Genes]
- 104248902: N-glycosylase/DNA lyase OGG1 [K03660; EC 3.2.2.-, 4.2.99.18]
- 104230208: endonuclease III homolog 1, chloroplastic isoform X1 [K10773; EC 3.2.2.-, 4.2.99.18]
- 104241347: putative DNA glycosylase At3g47830 isoform X1 [K10773; EC 3.2.2.-, 4.2.99.18]
- 104245831: endonuclease III homolog 1, chloroplastic-like isoform X1 [K10773; EC 3.2.2.-, 4.2.99.18]
- 104220731: uracil-DNA glycosylase, mitochondrial isoform X1 [K03648; EC 3.2.2.27]
- 104220440: adenine DNA glycosylase [K03575; EC 3.2.2.31]
- 104218764: DNA-3-methyladenine glycosylase [K03652; EC 3.2.2.21]
- 104223617: uncharacterized protein [K10801; EC 3.2.2.-]
- 104245011: polynucleotide 3'-phosphatase ZDP isoform X1 [K08073; EC 3.1.3.32, 2.7.1.78]
- 104213714: tyrosyl-DNA phosphodiesterase 1 isoform X1 [K10862; EC 3.1.4.-]
- 104236562: DNA polymerase lambda isoform X1 [K03512; EC 2.7.7.7, 4.2.99.-]
- 104230471: poly [ADP-ribose] polymerase 1 isoform X1 [K24070; EC 2.4.2.30]
- 104240562: poly [ADP-ribose] polymerase 2 [K28005; EC 2.4.2.30]
- 104214717: protein ADP-ribosyltransferase PARP3-like [K10798; EC 2.4.2.-]
- 104226694: protein ADP-ribosyltransferase PARP3-like [K10798; EC 2.4.2.-]
- 104243500: poly(ADP-ribose) glycohydrolase 1-like [K07759; EC 3.2.1.143]
- 104247725: poly(ADP-ribose) glycohydrolase 1-like isoform X1 [K07759; EC 3.2.1.143]
- 104236796: transcription factor bHLH140 [K10863; EC 3.6.1.70, 3.6.1.71, 3.6.1.72]
- 104248434: DNA-repair protein XRCC1 [K10803]
- 104214586: DNA polymerase delta catalytic subunit [K02327; EC 2.7.7.7]
- 104217834: DNA polymerase delta small subunit isoform X2 [K02328]
- 104220525: uncharacterized protein isoform X1 [K03504]
- 104228664: uncharacterized protein [K03505]
- 104249678: uncharacterized protein [K03505]
- 104245270: DNA polymerase epsilon catalytic subunit A-like [K02324; EC 2.7.7.7]
- 104220983: DNA polymerase epsilon subunit B [K02325; EC 2.7.7.7]
- 104230566: DNA polymerase II subunit B4 [K02326; EC 2.7.7.7]
- 104228058: proliferating cell nuclear antigen [K04802]
- 104236918: replication factor C subunit 1 [K10754]
- 104220498: replication factor C subunit 2 [K10755]
- 104225340: replication factor C subunit 4-like [K10755]
- 104242976: replication factor C subunit 2 [K10755]
- 104229204: uncharacterized protein [K10756]
- 104229932: replication factor C subunit 3-like [K10756]
- 104236006: replication factor C subunit 3-like [K10756]
- 104245041: replication factor C subunit 3 [K10756]
- 104246944: replication factor C subunit 3 [K10756]
- 104223750: flap endonuclease 1-A isoform X1 [K04799; EC 3.1.-.-]
- 104236359: DNA ligase 1 [K10747; EC 6.5.1.1, 6.5.1.6, 6.5.1.7]
- 104211351: formamidopyrimidine-DNA glycosylase isoform X1 [K10563; EC 3.2.2.23, 4.2.99.18]
- 104217622: alkylbase DNA glycosidase-like protein mag2 isoform X2 [K01247; EC 3.2.2.21]
- 104247302: DNA-3-methyladenine glycosylase 1-like [K01247; EC 3.2.2.21]
- 104249883: alkylbase DNA glycosidase-like protein mag2 [K01247; EC 3.2.2.21]
- 104224542: uncharacterized protein [K01246; EC 3.2.2.20]
- 104230741: uncharacterized protein [K01246; EC 3.2.2.20]
- 104230847: uncharacterized protein [K01246; EC 3.2.2.20]
- 104233914: uncharacterized protein [K01246; EC 3.2.2.20]
- 104239210: uncharacterized protein [K01246; EC 3.2.2.20]
- 104241850: uncharacterized protein [K01246; EC 3.2.2.20]
- 104244298: uncharacterized protein [K01246; EC 3.2.2.20]
- 104248004: uncharacterized protein [K01246; EC 3.2.2.20]
- 104233158: DNA-(apurinic or apyrimidinic site) endonuclease, chloroplastic [K01142; EC 3.1.11.2]
- 104219734: DNA polymerase I B, chloroplastic/mitochondrial-like isoform X1 [K02335; EC 2.7.7.7]

This pathway is Base excision repair - Nicotiana sylvestris (wood tobacco).
KEGG pathway nsy03410
Class: Genetic Information Processing > Replication and repair
